MapMan bin: RNA processing > mRNA silencing
Species: Musa acuminata
Database: MapMan bin assignment (PLAZA 5.0)
Identifier: 16.9
Parent bin: RNA processing
Child terms with annotated genes: RNA processing > mRNA silencing > transacting siRNA pathway (5); RNA processing > mRNA silencing > miRNA pathway (29); RNA processing > mRNA silencing > miRNA/siRNA methyltransferase (HEN1) (1)

RNA processing > mRNA silencing > transacting siRNA pathway (5):
Ma07_g06890, Ma08_g01700, Ma02_g10110, Ma09_g22980, Ma04_g28090

RNA processing > mRNA silencing > miRNA pathway (29):
Ma00_g00420, Ma00_g02380, Ma01_g02450, Ma01_g11210, Ma01_g19360, Ma02_g01580, Ma03_g09360, Ma03_g15110, Ma04_g37250, Ma05_g05320, Ma05_g25080, Ma05_g30140, Ma06_g03530, Ma06_g06940, Ma06_g35970, Ma07_g02540, Ma07_g11590, Ma07_g13080, Ma07_g18880, Ma07_g21100, Ma08_g01410, Ma08_g03520, Ma08_g12120, Ma08_g24080, Ma09_g17010,
Ma09_g29740, Ma10_g30920, Ma11_g09460, Ma11_g15060

RNA processing > mRNA silencing > miRNA/siRNA methyltransferase (HEN1) (1):
Ma01_g19150
